D-Alanine metabolism in Streptococcus symci
Subsystem of 2588991.3 (emmamglass/ProbioticsAndWomensHealth), a genome-scale metabolic model of Streptococcus symci. It holds 3 reactions and 5 genes.
The model file names no subsystems; reactions are grouped by the subsystem or pathway that their identifiers have in BiGG, VMH, KEGG or MetaCyc, so a group may be only a fragment of its pathway.
Identifiers like std:SPPN_08310 are KEGG genes, often of other species, which seem to stand in for this genome's matching genes.

1. ALAR, EC 5.1.1.1
   L-Alanine <-> D-Alanine  (cytosol)
   Genes: std:SPPN_08310 or ckp:ckrop_1741

2. D-Alanine:poly(ribitol phosphate) ligase (AMP-forming), EC 6.1.1.13
   D-Alanine + (Ribitol phosphate)n + ATP <-> O-D-Alanyl-poly(ribitol phosphate) + PPi + AMP + H+  (cytosol)
   Genes: spn:SP_2174 or sgw:D7D53_09400

3. ALAALAr, EC 6.3.2.4
   ATP + 2 D-Alanine -> ADP + Phosphate + H+ + Ala-Ala  (cytosol)
   Genes: std:SPPN_08130